A KEGG organism pathway
Organism: Flammeovirga kamogawensis (Prokaryotes > Bacteria > Bacteroidota > Flammeovirga)
Projected from a reference pathway through KEGG orthologs, so not all of it need apply to this organism.

Genes:
mraY (KM029_18820): phospho-N-acetylmuramoyl-pentapeptide-transferase [K01000; EC 2.7.8.13]
KM029_18145: bifunctional UDP-N-acetylmuramoyl-tripeptide:D-alanyl-D-alanine ligase/alanine racemase [K01798; EC 5.1.1.1, 6.3.2.10]
KM029_07710: D-alanine--D-alanine ligase [K01921; EC 6.3.2.4]
KM029_26540: ATP-grasp domain-containing protein [K01921; EC 6.3.2.4]
murF (KM029_03300): UDP-N-acetylmuramoyl-tripeptide--D-alanyl-D-alanine ligase [K01929; EC 6.3.2.10]
murG (KM029_08285): undecaprenyldiphospho-muramoylpentapeptide beta-N-acetylglucosaminyltransferase [K02563; EC 2.4.1.227]
KM029_01990: D-alanyl-D-alanine carboxypeptidase family protein [K07260; EC 3.4.17.14]
KM029_05520: M15 family metallopeptidase [K08641; EC 3.4.13.22]

The pathway described above: Vancomycin resistance - Flammeovirga kamogawensis
KEGG pathway fka01502
Class: Human Diseases > Drug resistance: antimicrobial

Vancomycin (VCM) is a glycopeptide antibiotic agent that inhibits the synthesis of peptidolgycan in the production of bacterial cell walls. It is active in most Gram-positive bacteria and acts by binding to the D-Ala-D-Ala C-terminus of pentapeptide, thus blocking the addition of subunits to the peptidoglycan backbone. The resistance to VCM was first described among enterococci in the late 1980s in Europe. Subsequently, vancomycin-resistant enteococci (VRE) have been observed in many countries. The genes encoding resistance are carried on plasmids that can tranfer themselves from cell to cell and on tranponsons that can jump from plamids to the chromosome. Up to now, at least six resistance operon types are characterized, namely VanA, VanB, VanC, VanD, VanE and VanG. The VanA and VanB operons are detected on plasmids or in the chromosome, whereas the rest are found in the chromosome. In addition, Streptomyces, which is non-pathogenic, non-glycopeptide-producing actinomycete, also shows high-level resistance to VCM. In Streptomyces, novel genes (vanK and vanJ) are characterized with no counterparts found in the resistance clusters of pathogenic bacteria. The expression of vancomycin resistance pathway is induced by the VanS-VanR two component system, and D-Ala-D-Lac or D-Ala-D-Ser dipsipeptides are formed in place of D-Ala-D-Ala dipeptide. Thus, VCM cannot bind to pentadepsipeptide[D-Lac] or pentadepsipeptide[D-Ser]. The D-Ala-D-Lac variation shows high levels of resistance to VCM, especially in VanA type, wheras the D-Ala-D-Ser variation shows low levels of resistance. The modified pepidoglycan can interact with cross-linking enzymes (PBPs), thus cell wall is successfully formed.
